A KEGG organism pathway
Organism: Echinicola marina (Prokaryotes > Bacteria > Bacteroidota > Echinicola)
Projected from a reference pathway through KEGG orthologs, so not all of it need apply to this organism.

[Genes]
- gldJ (KZP23_07140): gliding motility lipoprotein GldJ [K13444; EC 1.8.3.7]
- KZP23_19845: formylglycine-generating enzyme family protein [K13444; EC 1.8.3.7]
- KZP23_02565: alpha-L-fucosidase [K01206; EC 3.2.1.51]
- KZP23_06760: alpha-L-fucosidase [K01206; EC 3.2.1.51]
- KZP23_11830: alpha-L-fucosidase [K01206; EC 3.2.1.51]
- KZP23_14155: alpha-L-fucosidase [K01206; EC 3.2.1.51]
- KZP23_14185: alpha-L-fucosidase [K01206; EC 3.2.1.51]
- KZP23_00965: beta-N-acetylhexosaminidase [K12373; EC 3.2.1.52]
- KZP23_10830: beta-N-acetylhexosaminidase [K12373; EC 3.2.1.52]
- KZP23_11485: beta-N-acetylhexosaminidase [K12373; EC 3.2.1.52]
- KZP23_15205: exo-alpha-sialidase [K01186; EC 3.2.1.18]
- KZP23_21420: N(4)-(beta-N-acetylglucosaminyl)-L-asparaginase [K01444; EC 3.5.1.26]

The pathway described above: Lysosome - Echinicola marina
KEGG pathway emai04142
Class: Cellular Processes > Transport and catabolism
